7-cyano-7-deazaguanine biosynthesis in Xylella fastidiosa M23

Class: Purine metabolism. Proteins placed by automatic annotation (unreviewed entries).

Member: 6-carboxytetrahydropterin synthase (EC 4.1.2.50). Genes: XfasM23_0146 (B2I6R1)
  7,8-dihydroneopterin 3'-triphosphate + H2O = 6-carboxy-5,6,7,8-tetrahydropterin + triphosphate + acetaldehyde + 2 H(+) [RHEA:27966]
Member: 7-carboxy-7-deazaguanine synthase (EC 4.3.99.3). Genes: queE (XfasM23_0952, B2I4T9)
  6-carboxy-5,6,7,8-tetrahydropterin + H(+) = 7-carboxy-7-carbaguanine + NH4(+) [RHEA:27974]
